L-phenylalanine degradation in Sphingomonas jeddahensis

Class: Amino-acid degradation. Proteins placed by automatic annotation (unreviewed entries).

Sub-pathway: acetoacetate and fumarate from L-phenylalanine
Step 1 of 6: phenylalanine 4-monooxygenase (EC 1.14.16.1). Genes: phhA (SPHI_00370, A0A1V2EYP5)
  (6R)-L-erythro-5,6,7,8-tetrahydrobiopterin + L-phenylalanine + O2 = (4aS,6R)-4a-hydroxy-L-erythro-5,6,7,8-tetrahydrobiopterin + L-tyrosine [RHEA:20273]
Step 4 of 6: homogentisate 1,2-dioxygenase (EC 1.13.11.5). Genes: hmgA (SPHI_00350, A0A1V2EXL0)
  homogentisate + O2 = 4-maleylacetoacetate + H(+) [RHEA:15449]
